L-arabinan degradation in Mucilaginibacter robiniae

Class: Glycan metabolism. Proteins placed by automatic annotation (unreviewed entries).

Other members. Genes: HH214_02785 (A0A7L5ECX4)
